Protoheme biosynthesis in Sulfobacillus harzensis

Class: Porphyrin-containing compound metabolism. Proteins placed by automatic annotation (unreviewed entries).

Member: coproporphyrinogen III oxidase (coproporphyrin-forming) (EC 1.3.3.15). Genes: hemG (HIJ39_12235, A0A7Y0L4E1)
  coproporphyrinogen III + 3 O2 = coproporphyrin III + 3 H2O2 [RHEA:43436]
Member: coproporphyrin ferrochelatase (EC 4.99.1.9). Genes: cpfC (HIJ39_12240, A0A7Y0L722)
  Fe-coproporphyrin III + 2 H(+) = coproporphyrin III + Fe(2+) [RHEA:49572]
